Lysine degradation in Protochlamydia amoebophila (strain UWE25)
Subsystem of Path2Models BMID000000140221, a genome-scale metabolic model of Protochlamydia amoebophila (strain UWE25). It holds 7 reactions and 4 genes.
The model assigns no subsystems; reactions are grouped by the KEGG pathway of their KEGG reaction, so a group may be only a fragment of its pathway. Arrows are two-way because the pipeline did not curate directions.

1. R04313 (MNXR59624_i), EC 3.4.-.-
   2 H2O + Protein N6,N6,N6-trimethyl-L-lysine <-> N(6),N(6),N(6)-trimethyl-L-lysine + 2 protein polypeptide chain  (intracellular)
   Genes: pc1880

2. 2-Oxoadipate:lipoamde 2-oxidoreductase(decarboxylating and acceptor-succinylating) (MNXR48472_i), EC 1.2.4.2
   2 H(+) + 2-oxoadipate(2-) + Enzyme N6-(lipoyl)lysine <-> CO(2) + [Dihydrolipoyllysine-residue succinyltransferase] S-glutaryldihydrolipoyllysine  (intracellular)
   Genes: pc1090

3. Glutaryl-CoA:dihydrolipoamide S-succinyltransferase (MNXR15077_i), EC 2.3.1.61
   dihydrolipoylprotein + glutaryl-CoA(5-) <-> CoA + [Dihydrolipoyllysine-residue succinyltransferase] S-glutaryldihydrolipoyllysine  (intracellular)
   Genes: pc1089

4. L-3-Aminobutyryl-CoA ammonia-lyase (MNXR8615_i), EC 4.3.1.14
   NH4(+) + crotonoyl-CoA(4-) <-> L-3-aminobutanoyl-CoA(3-)  (intracellular)

5. L-erythro-3,5-diaminohexanoate:NAD+ oxidoreductase (deaminating) (MNXR7279_i), EC 1.4.1.11, 1.4.1.-
   H(+) + NADH(2-) + NH4(+) + (5S)-5-amino-3-oxohexanoic acid zwitterion <-> (3S,5S)-3,5-diammoniohexanoate + H2O + NAD(+)  (intracellular)

6. (3S)-3,6-Diaminohexanoate 5,6-aminomutase (MNXR6765_i), EC 5.4.3.3
   (3S)-3,6-diammoniohexanoate <-> (3S,5S)-3,5-diammoniohexanoate  (intracellular)

7. L-Lysine 2,3-aminomutase (MNXR3345_i), EC 5.4.3.2
   L-lysinium(1+) <-> (3S)-3,6-diammoniohexanoate  (intracellular)
   Genes: MetaCyc_GH0M_234_MONOMER